Bacillus altitudinis 6ww6

Carbohydrate-active enzymes of this genome, by CAZy family (locus or protein name [GenBank protein]).
Taxonomy ID: 293387
Lineage: cellular organisms; Bacteria; Bacillati; Bacillota; Bacilli; Caryophanales; Bacillaceae; Bacillus; complex; Bacillus altitudinis
Glycoside Hydrolases (GH) in 36 proteins; GlycosylTransferases (GT) in 38 proteins; Polysaccharide Lyases (PL) in 2 proteins; Carbohydrate Esterases (CE) in 12 proteins; Carbohydrate-Binding Modules (CBM) in 17 proteins

GH1 (8): J9319_19255 (AscB) [QTV12485.1]; J9319_11220 [QTV10979.1]; J9319_01380 [QTV12801.1]; J9319_18715 [QTV12384.1]; J9319_19185 [QTV12471.1]; J9319_18865 [QTV12412.1]; J9319_09320 [QTV14284.1]; J9319_19290 (BglA) [QTV14489.1]
GH3 (1): J9319_01005 [QTV12731.1]
GH4 (3): J9319_09365 [QTV14293.1]; J9319_18545 (LicH) [QTV12350.1]; J9319_03475 (LicH) [QTV13191.1]
GH5 (1): J9319_08435 [QTV14112.1]
GH9+CBM3 (1): J9319_08420 [QTV14109.1]
GH10 (1): J9319_08430 [QTV14111.1]
GH11 (1): J9319_09760 [QTV10692.1]
GH13 (1): J9319_03780 (TreC) [QTV13251.1]
GH16 (1): J9319_02665 [QTV13040.1]
GH23 (2): J9319_05685 [QTV13600.1]; J9319_09850 [QTV10710.1]
GH28 (1): J9319_16050 [QTV11869.1]
GH30 (1): J9319_09350 [QTV14290.1]
GH32 (1): J9319_18310 [QTV12305.1]
GH33 (1): J9319_16015 [QTV11862.1]
GH38 (1): J9319_01405 (MngB) [QTV12806.1]
GH42 (1): J9319_19105 [QTV12456.1]
GH43+CBM6 (1): J9319_09355 [QTV14291.1]
GH43+CBM91 (1): J9319_09780 [QTV10696.1]
GH48 (1): J9319_08425 [QTV14110.1]
GH51 (1): J9319_13600 [QTV11421.1]
GH53 (1): J9319_19100 [QTV12455.1]
GH73 (1): J9319_17230 [QTV12097.1]
GH105 (1): J9319_14350 [QTV11568.1]
GH126 (1): J9319_02340 [QTV12985.1]
GH171 (1): J9319_01000 [QTV12730.1]
GT1 (1): J9319_16600 [QTV11976.1]
GT2 (15): J9319_17085 [QTV12068.1]; J9319_16515 [QTV11960.1]; J9319_17320 [QTV12115.1]; J9319_18265 [QTV12298.1]; J9319_16500 [QTV11957.1]; J9319_02355 [QTV12988.1]; J9319_18050 [QTV12256.1]; J9319_17175 [QTV12086.1]; J9319_03585 [QTV13212.1]; J9319_03530 [QTV13201.1]; J9319_18220 [QTV14480.1]; J9319_10100 [QTV10759.1]; J9319_14520 [QTV11600.1]; J9319_16875 [QTV12029.1]; J9319_04155 [QTV13323.1]
GT4 (5): J9319_16520 [QTV11961.1]; J9319_10515 (BshA) [QTV10840.1]; J9319_16510 [QTV11959.1]; J9319_17110 [QTV12073.1]; J9319_17080 [QTV12067.1]
GT4+GT4 (1): J9319_17235 [QTV12098.1]
GT26 (1): J9319_17220 [QTV12095.1]
GT28 (2): J9319_10265 [QTV10792.1]; J9319_07700 (MurG) [QTV13969.1]
GT51 (4): J9319_10450 [QTV10827.1]; J9319_15255 [QTV11716.1]; J9319_05025 [QTV13473.1]; J9319_17950 [QTV12236.1]
GT119 (5): J9319_18350 [QTV12313.1]; J9319_07695 (SpovE) [QTV13968.1]; J9319_07505 (FtsW) [QTV13935.1]; J9319_14825 (FtsW) [QTV11636.1]; J9319_14820 (RodA) [QTV11635.1]
GT122 (1): J9319_16505 [QTV11958.1]
GTnc (3): J9319_03525 [QTV13200.1]; J9319_03535 [QTV13202.1]; J9319_18190 [QTV12284.1]
PL1 (1): J9319_18600 [QTV12361.1]
PL9 (1): J9319_18530 [QTV12347.1]
CE4 (6): J9319_00960 (PdaB) [QTV12727.1]; J9319_12275 [QTV11173.1]; J9319_12155 [QTV11154.1]; J9319_03880 (PdaA) [QTV13271.1]; J9319_08495 [QTV14124.1]; J9319_16565 [QTV11970.1]
CE7 (1): J9319_01860 [QTV12892.1]
CE8 (1): J9319_09665 [QTV14352.1]
CE9 (1): J9319_16780 (NagA) [QTV12010.1]
CE12 (1): J9319_04025 [QTV13298.1]
CE14 (1): J9319_10520 (Bshb1) [QTV10841.1]
CEnc (1): J9319_06285 [QTV13709.1]
CBM50 (9): J9319_14950 [QTV11659.1]; J9319_07120 [QTV13866.1]; J9319_10830 [QTV10903.1]; J9319_13265 [QTV11355.1]; J9319_12880 (SafA) [QTV11283.1]; J9319_10795 [QTV10896.1]; J9319_13020 [QTV11308.1]; J9319_06105 [QTV13678.1]; J9319_06425 [QTV13735.1]
CBM50+CBM50 (2): J9319_09880 [QTV10716.1]; J9319_04725 [QTV13415.1]
CBM50+CBM50+CBM50+CBM50 (1): J9319_09965 [QTV10732.1]
CBM50+CBM50+GH18 (1): J9319_00120 [QTV12585.1]
CBM63 (1): J9319_11115 [QTV10958.1]